# Protein biosynthesis > aminoacyl-tRNA synthetase activities > methionine-tRNA ligase

Organism: Quercus lobata
Source: MapMan bin assignment (PLAZA 5.0)

Genes assigned to this bin (6):
LOC115960613, LOC115960904, LOC115963775, LOC115963882, OVA1, QL08p064889

Identifier: 17.2.14
Parent bin: Protein biosynthesis > aminoacyl-tRNA synthetase activities
